Organism: Lactuca sativa
Source: LettuceCyc enzyme list, placed on PMN pathways by enzyme name (computationally predicted pathway/genome database)

Reactions in order:
1. UDP-α-D-glucose + a 1,4-β-D-glucan => a 1,4-β-D-glucan + UDP (EC 2.4.1.168)
   no enzyme is linked to this step in the database
2. a 1,4-β-D-glucan + UDP-α-D-xylose => a GXGG xylogulcan + UDP (EC 2.4.2.39)
   enzyme: xyloglucan 6-xylosyltransferase, encoded by LSAT_1_V5_GN_4_88681, LSAT_1_V5_GN_5_53121, LSAT_1_V5_GN_4_109141, LSAT_1_V5_GN_1_620, LSAT_1_V5_GN_3_45101, LSAT_1_V5_GN_4_160661, LSAT_1_V5_GN_0_42180, LSAT_1_V5_GN_4_181860, LSAT_1_V5_GN_0_3541, LSAT_1_V5_GN_4_160580
3. a GXGG xylogulcan + 2 UDP-α-D-xylose => an XXXG xylogulcan + 2 UDP + 2 H+ (EC 2.4.2.39)
   enzyme: xyloglucan 6-xylosyltransferase, encoded by LSAT_1_V5_GN_4_88681, LSAT_1_V5_GN_5_53121, LSAT_1_V5_GN_4_109141, LSAT_1_V5_GN_1_620, LSAT_1_V5_GN_3_45101, LSAT_1_V5_GN_4_160661, LSAT_1_V5_GN_0_42180, LSAT_1_V5_GN_4_181860, LSAT_1_V5_GN_0_3541, LSAT_1_V5_GN_4_160580
4. UDP-α-D-galactose + an XXXG xylogulcan => an XXLG xylogulcan + UDP
   enzyme: xyloglucan galactosyltransferase, encoded by LSAT_1_V5_GN_2_129780, LSAT_1_V5_GN_2_85421, LSAT_1_V5_GN_5_170001, LSAT_1_V5_GN_5_181120, LSAT_1_V5_GN_6_1901, LSAT_1_V5_GN_6_6380, LSAT_1_V5_GN_9_11581, LSAT_1_V5_GN_8_86500, LSAT_1_V5_GN_9_11561
5. UDP-α-D-galactose + an XXLG xylogulcan => an XLLG xylogulcan + UDP
   no enzyme is linked to this step in the database
6. GDP-β-L-fucose + an XLLG xylogulcan => an XLFG xylogulcan + GDP + H+ (EC 2.4.1)
   no enzyme is linked to this step in the database

Genes (19): LSAT_1_V5_GN_4_88681, LSAT_1_V5_GN_5_53121, LSAT_1_V5_GN_4_109141, LSAT_1_V5_GN_1_620, LSAT_1_V5_GN_3_45101, LSAT_1_V5_GN_4_160661, LSAT_1_V5_GN_0_42180, LSAT_1_V5_GN_4_181860, LSAT_1_V5_GN_0_3541, LSAT_1_V5_GN_4_160580, LSAT_1_V5_GN_2_129780, LSAT_1_V5_GN_2_85421, LSAT_1_V5_GN_5_170001, LSAT_1_V5_GN_5_181120, LSAT_1_V5_GN_6_1901, LSAT_1_V5_GN_6_6380, LSAT_1_V5_GN_9_11581, LSAT_1_V5_GN_8_86500, LSAT_1_V5_GN_9_11561

This is the pathway xyloglucan biosynthesis

Identifier: PWY-5936
Pathway class: Polysaccharide Biosynthesis
Evidence in the reference record: experimental
References: PMID 17011813, 12837954, 12032363

Summary (from the reference record of this pathway):
General Background Xyloglucan is the major component of the hemicellulose in cell walls of dicotyledon type I and non-graminaceous monocotyledons plants. It also exists in some seeds of trees growing in the tropical zone. Xyloglucan interacts with cellulose microfibrils via hydrogen bonds to form a structural network that is assumed to play a key role in cell wall integrity. Cross-linking between the xyloglucan chains is a major factor in the stability of the resulting three-dimensional matrix. Xyloglucan has a backbone of β-1,4-linked glucose residues, most of which are substituted in C-6 by α-D-xylosyl residues [PMID 8252539]. Some of the xylosyl residues are further substituted by (1,2)-β-D-galactosyl residues, and some of the galactosyl residues are capped by (1,2)-α-L-fucose [PMID 12837954, 17011813]. A common terminology uses G for basic non-substituted glucosyl units within a xylosylglycan, X for glucose residues substituted by α-D-xylose, L for glucose residues substituted by α-D-xylose and β-D-galactose, and F for glucose residues substituted by α-D-xylose, β-D-galactose and α-L-fucose. Fucosyl residues are typically absent from seed xyloglucans but present on the xyloglucans in the vegatative portions of the same plant. Most xylosylglucans consist of repeating heptasaccharide XXXG units. The average molecular weight of xyloglucan is more than 50 000. About This Pathway The biosynthesis of xyloglucan is still not well understood. It is well established that xyloglucan is assembled within Golgi stacks and transported in Golgi-derived vesicles to the cell wall. The glucan synthase that is involved in xyloglucan synthesis is likely encoded by AT3G28180 gene, characterized from Nasturtium and Arabidopsis [PMID 17488821]. Three xyloglucan 6-xylosyltransferase enzymes that catalyze the transfer of xylose from UDP-α-D-xylose onto β(1,4)-linked glucan chains have been reported from Arabidopsis thaliana [PMID 12032363, 16982611, 18557833]. Two of the enzymes (AT3G62720 and AT4G02500) were shown to preferentially add one xylose to unsubstituted glucans at the second position from the non-reducing end. When using cellohexaose (GGGGGG), the preferred substrate, the enzymes produced mostly GGXGGG, with GGXXGG also formed after long incubations with a high substrate ratio [PMID 16982611]. While the activity of the third enzyme, AT1G74380, has not been well characterized, it has been shown that a mutant lacking it shows a reduced xyloglucan content [PMID 18557833]. A xyloglucan galactosyltransferase (AT2G20370) that attaches an α-L-D-galactose residue specifically to the third xylose residue within the XXXG core structure has been reported from Arabidopsis [PMID 12837954]. Other galactosyltransferases may be necessary for galactosylation of other opsitions [PMID 15020758]. Finally, the Arabidopsis xyloglucan α-1,2-fucosyltransferase (AT2G03220) that attaches an α-L-fucose residue to the third xylose residue within the XXXG core structure has been identified and characterized [PMID 11854459].
